D-alanine biosynthesis in Wylensekiella montiformis

Class: Amino-acid biosynthesis. Proteins placed by automatic annotation (unreviewed entries).

Sub-pathway: D-alanine from L-alanine
Step 1 of 1: alanine racemase (EC 5.1.1.1). Genes: alr (FYJ78_11915, A0A6I2V2H7)
  L-alanine = D-alanine [RHEA:20249]
